Glycine cleavage in Loktanella salsilacus 1A07899

Genome GCF_024206795.1 (Alphaproteobacteria); 3 of 5 orthologous groups present.

- GcvT, Glycine cleavage system protein T (aminomethyltransferase) (COG0404; EC 2.1.2.10): KBW81_RS01950 (WP_254248126.1, 832 aa), KBW81_RS09235 (WP_254246961.1, 1001 aa), KBW81_RS10565 (WP_254247147.1, 816 aa), KBW81_RS17045 (WP_254249331.1, 379 aa)
- GcvH, Glycine cleavage system protein H (lipoate-binding) (COG0509): KBW81_RS13820 (WP_090185504.1, 119 aa)
- Lpd, Dihydrolipoyl dehydrogenase (COG1249; EC 1.8.1.4): KBW81_RS01140 (WP_254248035.1, 472 aa), KBW81_RS01360 (WP_090189561.1, 462 aa), KBW81_RS04465 (WP_254248486.1, 486 aa), KBW81_RS05985 (WP_254248674.1, 466 aa)
Not found in this genome: GcvP1 (COG0403), GcvP2 (COG1003)
